Glycine biosynthesis in Halobacillus faecis

Class: Amino-acid biosynthesis. Proteins placed by automatic annotation (unreviewed entries).

Sub-pathway: glycine from L-serine
Step 1 of 1: glycine hydroxymethyltransferase (EC 2.1.2.1). Genes: glyA (HFA01_30270, A0A511WUE0)
  (6R)-5,10-methylene-5,6,7,8-tetrahydrofolate + glycine + H2O = (6S)-5,6,7,8-tetrahydrofolate + L-serine [RHEA:15481]
